# Coenzyme metabolism > thiamine pyrophosphate biosynthesis

Organism: Solanum lycopersicum
Source: MapMan bin assignment (MapMan store resource 539)

Coenzyme metabolism > thiamine pyrophosphate biosynthesis > pyrimidine moiety (1):
- THIC (thiamine biosynthesis protein ThiC)

Coenzyme metabolism > thiamine pyrophosphate biosynthesis > thiazole moiety (1):
- LOC101257192 (thiamine thiazole synthase, chloroplastic)

Coenzyme metabolism > thiamine pyrophosphate biosynthesis > bifunctional hydroxymethylpyrimidine kinase and thiamine-phosphate diphosphorylase (Th1) (1):
LOC101249213

Coenzyme metabolism > thiamine pyrophosphate biosynthesis > thiamine monophosphate phosphatase (Th2) (3):
- LOC101246176 (bifunctional TH2 protein, mitochondrial-like)
- LOC101259938 (bifunctional TH2 protein, mitochondrial-like)
- Solyc04g050190

Coenzyme metabolism > thiamine pyrophosphate biosynthesis > thiamine diphosphokinase (1):
- Solyc09g074970

Coenzyme metabolism > thiamine pyrophosphate biosynthesis > thiamine diphosphate transporter (2):
- LOC101250334 (mitochondrial thiamine diphosphate carrier 2)
- Solyc12g099630

Identifier: 7.2
Parent bin: Coenzyme metabolism
Child terms with annotated genes: Coenzyme metabolism > thiamine pyrophosphate biosynthesis > pyrimidine moiety (1); Coenzyme metabolism > thiamine pyrophosphate biosynthesis > thiazole moiety (1); Coenzyme metabolism > thiamine pyrophosphate biosynthesis > bifunctional hydroxymethylpyrimidine kinase and thiamine-phosphate diphosphorylase (Th1) (1); Coenzyme metabolism > thiamine pyrophosphate biosynthesis > thiamine monophosphate phosphatase (Th2) (3); Coenzyme metabolism > thiamine pyrophosphate biosynthesis > thiamine diphosphokinase (1); Coenzyme metabolism > thiamine pyrophosphate biosynthesis > thiamine diphosphate transporter (2)
